superpathway of phylloquinol biosynthesis

Organism: Cucumis melo
Source: MuskmelonCyc enzyme list, placed on PMN pathways by enzyme name (computationally predicted pathway/genome database)

Reactions in order:
[geranylgeranyl diphosphate biosynthesis]
1. (2E,6E)-farnesyl diphosphate + 3-methylbut-3-en-1-yl diphosphate => geranylgeranyl diphosphate + diphosphate (EC 2.5.1.29; FARNESYLTRANSTRANSFERASE-RXN)
   enzyme: geranylgeranyl diphosphate synthase, encoded by MELO3C016140.2, MELO3C007490.2, MELO3C013157.2, MELO3C013320.2, MELO3C020952.2
[phytyl diphosphate biosynthesis]
2. geranylgeranyl diphosphate + NADPH + H+ => dihydrogeranylgeranyl diphosphate + NADP+ (EC 1.3.1; RXN-7658)
   enzyme: geranylgeranyl diphosphate reductase, encoded by MELO3C017176.2, MELO3C014712.2
3. dihydrogeranylgeranyl diphosphate + NADPH + H+ => tetrahydrogeranylgeranyl diphosphate + NADP+ (EC 1.3.1; RXN-7659)
   enzyme: dihydrogeranylgeranyl diphosphate reductase, encoded by MELO3C017176.2, MELO3C014712.2
4. tetrahydrogeranylgeranyl diphosphate + NADPH + H+ => phytyl diphosphate + NADP+ (EC 1.3.1; RXN-7660)
   enzyme: tetrahydrogeranylgeranyl diphosphate reductase, encoded by MELO3C017176.2, MELO3C014712.2
[2-carboxy-1,4-naphthoquinol biosynthesis]
5. chorismate => isochorismate (EC 5.4.4.2; ISOCHORSYN-RXN)
   enzyme: isochorismate synthase, encoded by MELO3C017156.2, MELO3C029757.2
6. H+ + isochorismate + 2-oxoglutarate => (1R,2S,5S,6S)-2-succinyl-5-enolpyruvyl-6-hydroxycyclohex-3-ene-1-carboxylate + CO2 (EC 2.2.1.9; 2.5.1.64-RXN)
   enzyme: 2-succinyl-5-enolpyruvyl-6-hydroxy-3-cyclohexene-1-carboxylate synthase, encoded by MELO3C012178.2
7. (1R,2S,5S,6S)-2-succinyl-5-enolpyruvyl-6-hydroxycyclohex-3-ene-1-carboxylate => (1R,6R)-6-hydroxy-2-succinylcyclohexa-2,4-diene-1-carboxylate + pyruvate (EC 4.2.99.20; RXN-9310)
   enzyme: (1R,6R)-2-succinyl-6-hydroxy-2,4-cyclohexadiene-1-carboxylate synthase, encoded by MELO3C012178.2
8. (1R,6R)-6-hydroxy-2-succinylcyclohexa-2,4-diene-1-carboxylate => 2-succinylbenzoate + H2O (EC 4.2.1.113; O-SUCCINYLBENZOATE-COA-SYN-RXN)
   enzyme: o-succinylbenzoate synthase, encoded by MELO3C012178.2
9. 2-succinylbenzoate + coenzyme A + ATP => 4-(2'-carboxyphenyl)-4-oxobutyryl-CoA + AMP + diphosphate (EC 6.2.1.26; O-SUCCINYLBENZOATE-COA-LIG-RXN)
   no enzyme is linked to this step in the database
10. H+ + 4-(2'-carboxyphenyl)-4-oxobutyryl-CoA => 1,4-dihydroxy-2-naphthoyl-CoA + H2O (EC 4.1.3.36; NAPHTHOATE-SYN-RXN)
   enzyme: 1,4-dihydroxy-2-naphthoyl-CoA synthase, encoded by MELO3C011988.2
11. 1,4-dihydroxy-2-naphthoyl-CoA + H2O => H+ + 1,4-dihydroxy-2-naphthoate + coenzyme A (EC 3.1.2.28; RXN-9311)
   enzyme: 1,4-dihydroxy-2-naphthoyl-CoA hydrolase, encoded by MELO3C012178.2, MELO3C006763.2, MELO3C006764.2
[phylloquinol biosynthesis]
12. 1,4-dihydroxy-2-naphthoate + an oxidized electron carrier => 2-carboxy-1,4-naphthoquinone + a reduced two electron carrier (RXN-17066)
   no enzyme is linked to this step in the database
13. 2-carboxy-1,4-naphthoquinone + phytyl diphosphate + H+ => demethylphylloquinone + diphosphate + CO2 (EC 2.5.1.130; RXN-7568)
   enzyme: 1,4-dihydroxy-2-naphthoate phytyltransferase, encoded by MELO3C018621.2
14. demethylphylloquinone + NADPH + H+ => demethylphylloquinol + NADP+ (EC 1.6.5.12; RXN-17007)
   enzyme: demethylphylloquinone dehydrogenase, encoded by MELO3C008946.2, MELO3C012334.2
15. S-adenosyl-L-methionine + demethylphylloquinol => phylloquinol + S-adenosyl-L-homocysteine + H+ (EC 2.1.1.329; RXN-7569)
   enzyme: demethylphylloquinol methyltransferase, encoded by MELO3C010679.2, MELO3C018223.2

Genes (18): MELO3C016140.2, MELO3C007490.2, MELO3C013157.2, MELO3C013320.2, MELO3C020952.2, GGPR, MELO3C014712.2, MELO3C017156.2, MELO3C029757.2, MELO3C012178.2, MELO3C011988.2, MELO3C006763.2, MELO3C006764.2, MELO3C018621.2, MELO3C008946.2, MELO3C012334.2, MENG, MELO3C018223.2

Identifier: PWY-5863
Synonyms: superpathway of phylloquinone biosynthesis
Pathway class: Phylloquinol Biosynthesis
Sub-pathways: geranylgeranyl diphosphate biosynthesis; phytyl diphosphate biosynthesis; 2-carboxy-1,4-naphthoquinol biosynthesis; phylloquinol biosynthesis
Linked pathways: (2E,6E)-farnesyl diphosphate -> trans, trans-farnesyl diphosphate biosynthesis; chorismate -> chorismate biosynthesis I

Summary (from the reference record of this pathway):
General Background: Phylloquinone (vitamin K1, 2-methyl-3-phytyl-1,4-naphthoquinone) acts as the electron transfer cofactor A1 of photosystem I (PS I) in higher plants and cyanobacteria. In non-photosynthetic microbes the very similar compound a menaquinone plays an essential role in several anaerobic electron transport systems [PMID 8626063]. The chemical structure of menaquinone (vitamin K2) exhibits a partly unsaturated side chain consisting most often 7 prenyl units, whereas phylloquinone consists of a mostly saturated phytyl side chain of 4 units [PMID 15686525]. The biosynthesis of phylloquinone was studied in detail in the cyanobacterium Synechocystis sp. PCC 6803 and the genes encoding enzymes of this pathway were identified by comparison with genes encoding enzymes of the menaquinone biosynthetic pathway in Escherichia coli (see menaquinol-8 biosynthesis) [PMID 8626063]. With the isolation and functional confirmation of the homolog genes in Synechocystis encoding for MONOMER-13822, MONOMER-13896 [PMID 10722690], demethylphylloquinol methyltransferase [PMID 11772039], MONOMER-13897 and O-succinylbenzoate synthase, most of the enzymatic steps of the phylloquinone bisoynthesis have been determined and proven to be highly identical with those in the menaquinone biosynthesis. The biosynthesis of certain components of the multienzyme complex PS I (such as phylloquinone) in cyanobacteria and plants have been found to follow analogous routes, including corresponding enzymatic activities, reflecting the phylogenetic origin of PS I in photosynthetic microbes. About this Pathway: The enzymatic steps involved in the biosynthesis of phylloquinone in cyanobacteria and plants are almost identical to the biosynthetic route leading to the microbial complement menaquinone. The discernible step between phylloquinone and menaquinone biosynthesis is the prenylation of 1,4-dihydroxy-2-naphthoate (DHNA). The DHNA phytyltransferase catalyzes the attachment of a C-20 phytyl side chain leading to demethylphylloquinone [PMID 15686525], whereas microbial DHNA prenyltransferases attache a multiprenyl side chain, forming demethylmenaquinones. The length of the side chain varies among different species. It has been found that phylloquinone is not absolutely required for efficient electron transfer in PS I [PMID 10722690]. At least in Synechocystis sp. PCC 6803, benzoquinones such as plastoquinone-9, which usually act as secondary electron acceptors in PS II [PMID 11470786, 15681848], can efficiently replace phylloquinone in the A1-site of PS I as a one-electron cofactor. However, as shown in both Arabidopsis and Synechocystis sp. PCC 6803 mutants, the deficiency of phylloquinone causes distortions in the thylakoid structure of chloroplasts, decreases the content of PS I, and affects the functionality of PS II [PMID 15686525].
